(R)-pantothenate biosynthesis in Mizugakiibacter sediminis

Class: Cofactor biosynthesis. Proteins placed by automatic annotation (unreviewed entries).

Sub-pathway: (R)-pantoate from 3-methyl-2-oxobutanoate
Step 1 of 2: 3-methyl-2-oxobutanoate hydroxymethyltransferase (EC 2.1.2.11). Genes: panB (MBSD_n2752, A0A0K8QR95)
  (6R)-5,10-methylene-5,6,7,8-tetrahydrofolate + 3-methyl-2-oxobutanoate + H2O = 2-dehydropantoate + (6S)-5,6,7,8-tetrahydrofolate [RHEA:11824]
Step 2 of 2: 2-dehydropantoate 2-reductase (EC 1.1.1.169). Genes: MBSD_n2783 (A0A0K8QSV4)
  (R)-pantoate + NADP(+) = 2-dehydropantoate + NADPH + H(+) [RHEA:16233]

Sub-pathway: (R)-pantothenate from (R)-pantoate and beta-alanine
Step 1 of 1: pantoate--beta-alanine ligase (AMP-forming) (EC 6.3.2.1). Genes: panC (MBSD_n2751, A0A0K8QSS2)
  (R)-pantoate + beta-alanine + ATP = (R)-pantothenate + AMP + diphosphate + H(+) [RHEA:10912]
